Organism: Mus musculus (translated from human by orthology)

Regulation collected from pathway and interaction resources:
1. Apbb1 acts on [this gene product] [AlzPathway, BioGRID, ELM, HINT, HPRD, InnateDB, IntAct, KEGG, LMPID, Lit-BM-17, REACH, SPIKE, Sparser; PMID 10799711, 12927332, 17828772, 23663107, 25397632, 9045663, 10373567, 18833287, 8887653, 9321393, 10081969, 12153398, 15044485, 16049941, 20205790, 23531501, 24284412, 33961781, 35914814, 9461550, 9837937, 11085987, 11517249, 8955346, 9799084, 21968187, 26045787, 31413325, 15331662, 16223726, 17368826, 18096514, 8855266, 32751526, 16713569]
2. Cdk5 (Cyclin-dependent kinase 5) activates [this gene product] [HINT, HPRD, HPRD-phos, PhosphoPoint, PhosphoSite, REACH, RLIMS-P, SIGNOR, Sparser, Wang, dbPTM, iPTMnet, phosphoELM; PMID 21832049, 10936190, 15178331, 8764598, 10341243, 11146006, 11517218, 14557249, 14970211, 15944381, 16223726, 16554819, 16705182, 17085446, 17459339, 18833287, 21947912, 24610780, 12860412, 15917097, 19090995, 19455415, 22112898, 27012953, 27713242, 28008944, 30881282, 32121304, 34814918, 11877420, 8131745]
3. Bace1 (Beta-secretase 1) activates [this gene product] [BioGRID, HINT, HPRD, IntAct, SIGNOR, SPIKE, Wang; PMID 19251705, 28869759, 10531052, 10677483, 12901838, 22801501, 30538620, 31996371, 32814053, 10931940, 28923680, 20418918]
4. Mapk8ip1 (C-Jun-amino-terminal kinase-interacting protein 1) acts on [this gene product] [AlzPathway, DOMINO, HINT, HPRD, InnateDB, IntAct, Lit-BM-17, SPIKE, Sparser; PMID 12927332, 11517249, 11724784, 12917434, 20205790, 35914814, 12893827, 31413325, 16301330, 19602287, 17145710]
5. Gsk3b (Glycogen synthase kinase-3 beta) acts on [this gene product] [HPRD, HPRD-phos, PhosphoPoint, PhosphoSite, REACH, RLIMS-P, SIGNOR, Sparser, iPTMnet, phosphoELM; PMID 10936190, 15178331, 8764598, 19154786, 22184106, 22898493, 23402899, 25581896, 26837733, 31417394]
6. Prkaca (cAMP-dependent protein kinase catalytic subunit alpha) acts on [this gene product] [PhosphoSite; PMID 21527912, 22267728, 25023775, 25556395, 27252381, 28031462, 30210271, 31097588]
7. Apoe (Apolipoprotein E) activates [this gene product] [BioGRID, DIP, HINT, HPRD, IntAct, MPPI, Wang; PMID 10842709, 10428074, 26213366, 29950521, 9202294, 10559559, 17116874]
8. Bace2 activates [this gene product] [HPRD, HPRD-phos, PhosphoSite, SIGNOR, SPIKE, Wang, iPTMnet, phosphoELM; PMID 10936190, 15178331, 8764598, 10605825, 10931940, 20418918]
9. Ctsd (Cathepsin D) activates (majority of sources) or inhibits [this gene product] [HPRD, HPRD-phos, SIGNOR, SPIKE; PMID 8943232, 10605825, 10931940, 7523115, 8930981, 17112520]
10. Kat5 (Histone acetyltransferase KAT5) activates [this gene product] [BioGRID, Cui2007, HINT, HPRD, Lit-BM-17, Wang; PMID 12032152, 14699153, 15044485, 15331662, 16223726, 21832049]
11. Casp3 (Caspase-3) acts on [this gene product] [HINT, HPRD, HPRD-phos, InnateDB, IntAct; PMID 10409650, 8943232, 15178331, 25241761, 32814053]
12. Fyn (Tyrosine-protein kinase Fyn) activates [this gene product] [HPRD, PhosphoSite, REACH, SIGNOR, Sparser, iPTMnet, phosphoELM; PMID 18089558, 19602287, 32751526, 33380425, 33466666]
13. Mapk8 activates [this gene product] [HINT, HPRD, InnateDB, PhosphoSite, RLIMS-P, SIGNOR, Sparser, iPTMnet, phosphoELM; PMID 12917434, 21832049, 15936948, 20122754, 24610780]
14. Tgfb1 (Transforming growth factor beta-1 proprotein) activates [this gene product] [HPRD, IntAct, Lit-BM-17, REACH, SPIKE, Wang; PMID 12867422, 2119582, 25241761, 21368882, 16189514]
15. Gapdh acts on [this gene product] [HINT, HPRD, InnateDB, SPIKE; PMID 21244100, 21832049, 8473906, 16713569]
16. Gapdh (Glyceraldehyde-3-phosphate dehydrogenase) acts on [this gene product] [HINT, HPRD, InnateDB, SPIKE; PMID 21244100, 21832049, 8473906, 16713569]
17. Gapdhrt2 acts on [this gene product] [HINT, HPRD, InnateDB, SPIKE; PMID 21244100, 21832049, 8473906, 16713569]
18. Numb (Protein numb homolog) activates [this gene product] [Cui2007, HPRD, Lit-BM-17, NetPath, SPIKE, Wang; PMID 12011466, 21832049, 25241761, 16189514]
19. Pin1 (Peptidyl-prolyl cis-trans isomerase NIMA-interacting 1) acts on [this gene product] [HINT, HPRD, IntAct, LMPID, REACH; PMID 16554819, 32814053, 19602287, 32195254]
20. Pin1rt1 acts on [this gene product] [HINT, HPRD, IntAct, LMPID, REACH; PMID 16554819, 32814053, 19602287, 32195254]
21. Adam10 (Disintegrin and metalloproteinase domain-containing protein 10) activates [this gene product] [HINT, IntAct, SPIKE; PMID 30538620, 32814053, 12535668]
22. Cdk1 (Cyclin-dependent kinase 1) acts on [this gene product] [HPRD, PhosphoSite, REACH, Sparser, iPTMnet, phosphoELM; PMID 22112898, 31892243, 8131745]
23. Lrrk2 (Leucine-rich repeat serine/threonine-protein kinase 2) acts on [this gene product] [PhosphoSite, REACH; PMID 21151996, 28720718, 8131745]
24. Ncstn (Nicastrin) acts on [this gene product] [CancerCellMap, Cellinker, HINT, HPRD; PMID 12011466, 10993067, 30630874]
25. Pitrm1 (Presequence protease, mitochondrial) inhibits [this gene product] [HINT, IntAct, SIGNOR; PMID 16849325, 24931469, 35383169]
26. Prkn (E3 ubiquitin-protein ligase parkin) inhibits [this gene product] [BioGRID, SIGNOR; PMID 19610108, 22954671, 32344772]
27. Abl1 (Tyrosine-protein kinase ABL1) activates [this gene product] [HPRD, PhosphoPoint, SPIKE, iPTMnet; PMID 11279131, 20841568]
28. Adam17 (Disintegrin and metalloproteinase domain-containing protein 17) activates [this gene product] [SIGNOR, SPIKE; PMID 9774383, 12535668]
29. Casp6 (Caspase-6) activates [this gene product] [HPRD, InnateDB, SIGNOR, Wang; PMID 10438520, 10409650]
30. Casp8 (Caspase-8) activates [this gene product] [HINT, HPRD, InnateDB, Wang; PMID 10409650, 10911620]
31. Cav1 (Caveolin-1) acts on [this gene product] [Cellinker, HPRD, SPIKE; PMID 9553108, 16189514]
32. Lrp1 acts on [this gene product] [Cellinker, HPRD; PMID 12212791, 7543026]
33. Nae1 (NEDD8-activating enzyme E1 regulatory subunit) acts on [this gene product] [HINT, HPRD, KEGG, SPIKE; PMID 8626687, 16189514]
34. Ntrk1 (High affinity nerve growth factor receptor) acts on [this gene product] [REACH, Sparser, iPTMnet; PMID 12150951, 31892243]
35. Vps35 (Vacuolar protein sorting-associated protein 35) acts on [this gene product] [HINT, REACH; PMID 21832049, 33636388]
36. Cdk5rap2 (CDK5 regulatory subunit-associated protein 2) activates [this gene product] [SIGNOR, iPTMnet; PMID 15178331]
37. Cntn4 (Contactin-4) acts on [this gene product] [Cellinker; PMID 32589946]
38. Gpc1 (Glypican-1) acts on [this gene product] [Cellinker, HPRD; PMID 15084524]
39. Myc (Myc proto-oncogene protein) activates [this gene product] [SPIKE; PMID 17093053]
40. Notch1 (Neurogenic locus notch homolog protein 1) activates [this gene product] [BioGRID, Wang; PMID 16175584]
41. Pld3 (5'-3' exonuclease PLD3) activates [this gene product] [SIGNOR; PMID 24336208]
42. Plk2 (Serine/threonine-protein kinase PLK2) activates [this gene product] [REACH, RLIMS-P, SIGNOR; PMID 28257888]
43. Rock2 acts on [this gene product] [PhosphoSite, REACH, iPTMnet; PMID 24305806]
44. Sncb (Beta-synuclein) activates [this gene product] [HINT, HPRD, Wang; PMID 9163350]
45. Spon1 (Spondin-1) acts on [this gene product] [HPRD, connectomeDB2020; PMID 14983046]
46. Syvn1 inhibits [this gene product] [SIGNOR; PMID 29083378]
47. Signalling regulators without a cited paper, each inhibits [this gene product]: Cbfa2t2, Iapp [Wang]
48. Signalling regulators without a cited paper, each activates [this gene product]: Cd40lg, Chrm1, Ctsb, Fn1, Ranbp9, Rbsn, Tgm1, Ubl4a [Wang]
49. Signalling regulators without a cited paper, each acts on [this gene product]: Il1a [SPIKE]; Mapk9 [HPRD, PhosphoSite, iPTMnet, phosphoELM]
50. Sp1 induces transcription of [this gene product] [DoRothEA-A, ENCODE-distal, ExTRI, HTRI, HTRIdb, RegNetwork, TRED, TRRUST, DoRothEA confidence A; PMID 14701757, 15673661, 18449948, 19049493, 21557719, 8015372, 8427604, 9361293]
51. Ctcf (Transcriptional repressor CTCF) activates (majority of sources) or inhibits [this gene product] [DoRothEA-A, ENCODE-proximal, ExTRI, NTNU.Curated, ORegAnno, PAZAR, ReMap, SIGNOR, TRRUST, DoRothEA confidence A; PMID 10582586, 11706010, 9407128]
52. Jun (Transcription factor Jun) induces transcription of [this gene product] [DoRothEA-A, ExTRI, HTRI, HTRIdb, RegNetwork, TRED, TRRUST, DoRothEA confidence A; PMID 11677255, 8015372, 8063812]
53. Ets2 (Protein C-ets-2) induces transcription of [this gene product] [ExTRI, GEREDB, TRRUST, DoRothEA confidence D; PMID 12890557, 20036849]
54. Smad4 (SMAD family member 4) induces transcription of [this gene product] [ExTRI, NTNU.Curated; PMID 12099698, 15242331]
55. Stat1 induces transcription of [this gene product] [ARACNe-GTEx, GEREDB, PAZAR, TRRUST, DoRothEA confidence A; PMID 19508864, 9841227]
56. Usf1 (Upstream stimulatory factor 1) induces transcription of [this gene product] [ExTRI, NTNU.Curated, RegNetwork, TRED, DoRothEA confidence D; PMID 8541835, 8717367]
57. Ctnnb1 (Catenin beta-1) represses transcription of [this gene product] [TFactS; PMID 15979100]
58. Foxp3 (Forkhead box protein P3) regulates transcription of [this gene product] [HTRIdb; PMID 20554955]
59. Hdac9 represses transcription of [this gene product] [TRRUST; PMID 20145244]
60. Myc (Myc proto-oncogene protein) induces transcription of [this gene product] [DoRothEA-A, HTRI, HTRIdb, RegNetwork, TRED, DoRothEA confidence A; PMID 12695333]
61. Nfil3 (Nuclear factor interleukin-3-regulated protein) induces transcription of [this gene product] [TRRUST, DoRothEA confidence D; PMID 22947103]
62. Smad2 (SMAD family member 2) induces transcription of [this gene product] [ExTRI, NTNU.Curated; PMID 15242331]
63. Smad3 (SMAD family member 3) induces transcription of [this gene product] [ExTRI, NTNU.Curated; PMID 15242331]
64. Tbp (TATA-box-binding protein) induces transcription of [this gene product] [DoRothEA-A, ENCODE-distal, HTRI, HTRIdb, TRRUST, DoRothEA confidence A; PMID 8015372]
65. Cleavage at Glu612 by Ctsd [SIGNOR; PMID 8943232]
66. Cleavage at Asp616 by Casp6 [SIGNOR; PMID 10438520]; Bace1 [SIGNOR; PMID 10931940]
67. Cleavage at Ala617 by Ctsd [SIGNOR; PMID 8943232]
68. Cleavage at Glu618 by Ctsd [SIGNOR; PMID 8943232]
69. Cleavage at Glu638 by Ctsd [SIGNOR; PMID 8943232]
70. Cleavage at Leu650 by Ctsd [SIGNOR; PMID 10605825]
71. Phosphorylation at Tyr653 by Src [PhosphoSite]
72. Phosphorylation at Thr654 by Rock2 [PhosphoSite]
73. Phosphorylation at Ser655 by Rock1 [PhosphoSite]
74. Cleavage at Ala657 by Ctsd [SIGNOR; PMID 10605825]
75. Cleavage at Thr659 by Ctsd [SIGNOR; PMID 10605825]
76. Cleavage at Thr663 by Ctsd [SIGNOR; PMID 10605825]
77. Cleavage at Asp664 by Ctsd [HPRD; PMID 8943232]; Casp3 [HPRD; PMID 8943232]
78. Phosphorylation at Thr668 by Cdk5 [HPRD, KEA, PhosphoSite, REACH, RLIMS-P, SIGNOR, Sparser, dbPTM, phosphoELM; PMID 10936190, 15178331, 8764598, 12860412, 15917097, 19090995, 19455415, 22112898, 27012953, 27713242, 28008944, 30881282, 32121304, 34814918, 11877420, 8131745]; Gsk3b [HPRD, KEA, PhosphoSite, REACH, RLIMS-P, SIGNOR, Sparser, phosphoELM; PMID 10936190, 15178331, 8764598, 19154786, 22184106, 22898493, 23402899, 25581896, 26837733, 31417394]; Mapk8 [HPRD, PhosphoSite, RLIMS-P, SIGNOR, Sparser, phosphoELM; PMID 12917434, 15936948, 20122754, 24610780]; Bace2 [HPRD, KEA, PhosphoSite, phosphoELM; PMID 10936190, 15178331, 8764598]; Cdk1 [HPRD, PhosphoSite, REACH, Sparser, phosphoELM; PMID 22112898, 31892243, 8131745]; Plk2 [REACH, RLIMS-P, SIGNOR; PMID 28257888]; Cdk5rap2 [SIGNOR; PMID 15178331]; Lrrk2 [PhosphoSite, REACH; PMID 28720718]; Mapk9 [HPRD, PhosphoSite, phosphoELM]
79. Phosphorylation at Ser679 by Prkaca [PhosphoSite]
80. Phosphorylation at Tyr682 by Fyn [HPRD, PhosphoSite, REACH, SIGNOR, Sparser, phosphoELM; PMID 32751526, 33380425, 33466666, 18089558]; Src [PhosphoSite]; Abl1 [PhosphoSite]
81. Phosphorylation at Tyr687 by Src [PhosphoSite, Sparser; PMID 21650223]
82. Phosphorylation at Thr726 by Gsk3b [HPRD, KEA; PMID 10936190, 15178331, 8764598]; Cdk5 [HPRD, KEA; PMID 10936190, 15178331, 8764598]; Bace2 [KEA; PMID 10936190, 15178331, 8764598]
83. Phosphorylation at Thr729 by Rock2 [PhosphoSite, REACH; PMID 24305806]
84. Cleavage at Asp739 by Ctsd [HPRD; PMID 8943232]
85. Phosphorylation at Thr743 by Cdk5 [HPRD, KEA, PhosphoSite, REACH, RLIMS-P, SIGNOR, Sparser, dbPTM, phosphoELM; PMID 10936190, 15178331, 8764598, 12860412, 15917097, 19090995, 19455415, 22112898, 27012953, 27713242, 28008944, 30881282, 32121304, 34814918, 11877420, 8131745]; Gsk3b [HPRD, KEA, PhosphoSite, REACH, RLIMS-P, SIGNOR, Sparser, phosphoELM; PMID 10936190, 15178331, 8764598, 19154786, 22184106, 22898493, 23402899, 25581896, 26837733, 31417394]; Mapk8 [HPRD, PhosphoSite, RLIMS-P, SIGNOR, Sparser, phosphoELM; PMID 12917434, 15936948, 20122754, 24610780]; Bace2 [HPRD, KEA, PhosphoSite, phosphoELM; PMID 10936190, 15178331, 8764598]; Cdk1 [HPRD, PhosphoSite, REACH, Sparser, phosphoELM; PMID 22112898, 31892243, 8131745]; Plk2 [REACH, RLIMS-P, SIGNOR; PMID 28257888]; Dapk1 [SIGNOR; PMID 27094130]; Cdk5rap2 [SIGNOR; PMID 15178331]; Mapk10 [SIGNOR; PMID 24610780]; Lrrk2 [PhosphoSite, REACH; PMID 28720718]; Mapk9 [HPRD, PhosphoSite, phosphoELM]
86. Phosphorylation at Tyr757 by Fyn [HPRD, PhosphoSite, REACH, SIGNOR, Sparser, phosphoELM; PMID 32751526, 33380425, 33466666, 18089558]; Ntrk1 [PhosphoSite, REACH, Sparser; PMID 12150951, 31892243]; Abl1 [PhosphoSite]
87. Binding partners, no direction known: A2m [DIP, HINT, Lit-BM-17; PMID 9501253, 21163940]; Abcf1 [HINT, InnateDB; PMID 21244100, 21832049]; Ache [DIP, HINT, HPRD; PMID 9325095, 12427014]; Actb [HINT, InnateDB, IntAct, SPIKE; PMID 16049941, 32814053, 17145710]; Aicda [HINT, InnateDB; PMID 21244100, 21832049]; Aifm3 [HINT, InnateDB; PMID 21244100, 21832049]; Anks6 [HINT, InnateDB; PMID 21244100, 21832049]; Ankzf1 [HINT, InnateDB; PMID 21244100, 21832049]; Apba3 [HINT, HPRD, IntAct, Lit-BM-17, MPPI; PMID 10049767, 12196555, 33961781, 32814053]; Apbb2 [BioGRID, HINT, HPRD, IntAct, Lit-BM-17, SPIKE; PMID 14527950, 33961781, 35914814, 8855266, 31413325, 26186194, 16189514]; Apbb3 [HINT, HPRD, IntAct, Lit-BM-17, SPIKE; PMID 10081969, 12153398, 20205790, 33961781, 35914814, 9461550, 14527950, 31413325, 32814053, 16189514]; Apoa1 [HINT, IntAct, Lit-BM-17, SPIKE; PMID 11297421, 21832049, 7802646, 32814053, 17145710]; [this gene product] [BioGRID, DIP, HINT, IntAct, Lit-BM-17, NetPath; PMID 23261462, 23755257, 23895422, 20212142, 21113149, 24462250, 8700886, 9889152, 15834427, 16286452, 16293696, 17239395, 18805418, 19015532, 19549187, 19754881, 20573181, 20818335, 21205198, 2125487, 21320494, 21527912, 21949245, 22036569, 22200570, 22403062, 22584060, 23103738, 23106396, 23353684, 23416305, 23551356, 23603391, 23907009, 24034249, 24065130, 24390130, 24720730, 25395337, 25528641, 25543257, 25938662, 26351699, 26898943, 26967810, 27355699, 27469165, 28570778, 28882996, 29934309, 31097588, 31612856, 31664019, 32541820, 32584538, 32749391, 33237748, 33431654, 35025654, 36611124, 36893281, 37482658, 37973869, 38049918, 38100415, 38158175, 38292607, 38351005, 38553642, 38615725, 9321393, 16193067, 16492752, 17116874, 18059284, 18463291, 18483195, 18499799, 18559859, 19164538, 19242475, 19264960, 19304802, 19458258, 19706468, 19706519, 19805234, 19841277, 20133839, 20133875, 20308552, 20383142, 22179788, 22547798, 22854022, 23907583, 24052308, 25686087, 25732184, 26436840, 26812143, 28219245, 28282805, 28650319, 28750690, 29990310, 30158114, 31287614, 12011466]; Appbp2 [HINT, HPRD, Lit-BM-17, SPIKE; PMID 9843960, 19570594, 16189514]; Arl4d [HINT, InnateDB; PMID 21244100, 21832049]; Atp5f1c [HINT, InnateDB; PMID 21244100, 21832049]; Aurka [HINT, InnateDB; PMID 21244100, 21832049]; Avpi1 [HINT, InnateDB; PMID 21244100, 21832049]; Bbx [HINT, InnateDB; PMID 21244100, 21832049]; Bcap31 [HINT, HPRD, Lit-BM-17; PMID 12529377]; Bgn [BioGRID, HINT, HPRD, SPIKE; PMID 7793988, 19542224, 16189514]; Blmh [HINT, HPRD, Lit-BM-17, SPIKE; PMID 10973933, 11350084, 16189514]; Calr [BioGRID, HPRD, IntAct, Lit-BM-17, SPIKE; PMID 11378243, 25241761, 32814053, 15896298, 16189514]; Carf [HINT, InnateDB; PMID 21244100, 21832049]; Carnmt1 [HINT, InnateDB; PMID 21244100, 21832049]; Cat [HINT, InnateDB, Lit-BM-17; PMID 10567208, 21832049]; Ccdc59 [HINT, InnateDB; PMID 21244100, 21832049]; Ccdc60 [HINT, InnateDB; PMID 21244100, 21832049]; Cdc20 [HINT, InnateDB; PMID 21244100, 21832049]; Cdk17 [HINT, InnateDB; PMID 21244100, 21832049]
88. Binding partners, no direction known: Cdkl3 [HINT, InnateDB; PMID 21244100, 21832049]; Celf2 [HINT, InnateDB; PMID 21244100, 21832049]; Chrna7 [HINT, HPRD, IntAct, SPIKE; PMID 10681545, 28750690, 32814053, 17145710]; Clip4 [HINT, InnateDB; PMID 21244100, 21832049]; Clu [BioGRID, HINT, HPRD, IntAct; PMID 26884339, 34298087, 8328966, 23805218, 7802646, 9228033, 8752142, 22179788]; Col4a6 [HINT, HPRD, SPIKE; PMID 21832049, 9136074, 16189514]; Cryab [BioGRID, HINT, HPRD, InnateDB, IntAct, Lit-BM-17, SPIKE; PMID 16053447, 17046756, 21961594, 16049941, 23106396, 26458046, 32814053, 17145710]; Csnk1d [HINT, InnateDB; PMID 21244100, 21832049]; Csnk1e [HINT, InnateDB; PMID 21244100, 21832049]; Csnk2a1 [HINT, InnateDB; PMID 21832049]; Ctnna1 [HINT, InnateDB; PMID 21244100, 21832049]; Ctnnd1 [HINT, InnateDB; PMID 21244100, 21832049]; Cul3 [HINT, InnateDB; PMID 21244100, 21832049]; Dab1 [AlzPathway, ELM, HINT, HPRD, LMPID; PMID 12927332, 10373567, 18833287, 8887653, 9321393, 10460257, 21832049, 9837937]; Ddx18 [HINT, InnateDB; PMID 21244100, 21832049]; Ddx43 [HINT, InnateDB; PMID 21244100, 21832049]; Ddx55 [HINT, InnateDB; PMID 21244100, 21832049]; Dedd [HINT, InnateDB; PMID 21244100, 21832049]; Dhx58 [HINT, InnateDB; PMID 21244100, 21832049]; Dnah1 [InnateDB, SPIKE; PMID 16049941, 17145710]; Dnm1 [InnateDB, SPIKE; PMID 16049941, 17145710]; Dnm2 [HINT, InnateDB; PMID 21244100, 21832049]; Dyrk2 [HINT, InnateDB; PMID 21244100, 21832049]; Egfr [HINT, Lit-BM-17; PMID 24658140, 25402006]; Eif2s2 [HINT, InnateDB; PMID 21244100, 21832049]; Elk1 [HINT, InnateDB; PMID 21244100, 21832049]; Eme1 [HINT, InnateDB; PMID 21832049, 33961781]; Epb41l2 [HINT, InnateDB; PMID 21244100, 21832049]; Etv3 [HINT, InnateDB; PMID 21244100, 21832049]; F12 [HPRD, SPIKE; PMID 11589915, 16189514]
89. Binding partners, no direction known: Fam32a [HINT, InnateDB; PMID 21244100, 21832049]; Fancm [HINT, InnateDB; PMID 21244100, 21832049]; Fbln1 [HPRD, Lit-BM-17, SPIKE; PMID 11238726, 16713569]; Fgf12 [HINT, InnateDB; PMID 21244100, 21832049]; Fkbp1a [HINT, InnateDB; PMID 21832049]; Flot1 [HPRD, Lit-BM-17; PMID 16480949]; Flot2 [HINT, InnateDB; PMID 21832049]; Gfap [HINT, InnateDB, SPIKE; PMID 16049941, 21832049, 17145710]; Gimap4 [HINT, InnateDB; PMID 21244100, 21832049]; Gm12695 [HINT, InnateDB; PMID 21244100, 21832049]; Gm49601 [HINT, InnateDB; PMID 21832049]; Gnl2 [HINT, InnateDB; PMID 21244100, 21832049]; Gpank1 [HINT, InnateDB; PMID 21244100, 21832049]; Grb2 [ELM, HINT, HPRD, InnateDB, LMPID, SPIKE; PMID 22001015, 12485888, 15341520, 17314098, 19602287]; Gtf2e2 [HINT, InnateDB; PMID 21244100, 21832049]; Gtpbp1 [HINT, InnateDB; PMID 21244100, 21832049]; H2ac1 [HINT, InnateDB; PMID 21244100, 21832049]; H2ac12 [HINT, InnateDB; PMID 21244100, 21832049]; H2ac20 [HINT, InnateDB; PMID 21244100, 21832049]; H2ac21 [HINT, InnateDB; PMID 21244100, 21832049]; H2ac25 [HINT, InnateDB; PMID 21244100, 21832049]; H2ac4 [HINT, InnateDB; PMID 21244100, 21832049]; H2aj [HINT, InnateDB; PMID 21244100, 21832049]; H2ax [HINT, InnateDB; PMID 21244100, 21832049]; Hadhb [HPRD, SPIKE; PMID 11430884, 16189514]; Hdac4 [HINT, InnateDB; PMID 21244100, 21832049]; Hgs [HINT, InnateDB; PMID 19019082, 21244100, 21832049]; Hist1h2af [HINT, InnateDB; PMID 21244100, 21832049]; Hist2h2aa1; Hist2h2aa2 [HINT, InnateDB; PMID 21244100, 21832049]; Hk1 [HINT, InnateDB; PMID 21244100, 21832049]
90. Binding partners, no direction known: Hmox2 [HPRD, SPIKE; PMID 12057765, 16189514]; Homer2 [HPRD, InnateDB; PMID 18387811, 21832049]; Homer3 [HPRD, InnateDB; PMID 18387811, 21832049]; Hp1bp3 [HINT, InnateDB; PMID 21244100, 21832049]; Hsd17b10 [HINT, HPRD, IntAct, Lit-BM-17, SPIKE; PMID 9338779, 10371197, 15087549, 32814053, 16189514]; Hsp90aa1 [HINT, InnateDB, IntAct, SPIKE; PMID 16049941, 32814053, 17145710]; Hspa5 [HINT, IntAct; PMID 33961781, 32814053]; Hspa8 [BioGRID, HINT, InnateDB, IntAct, SPIKE; PMID 21150129, 9920821, 16049941, 32814053, 17145710]; Hspd1 [HINT, InnateDB; PMID 21832049]; Hspg2 [HPRD, SPIKE; PMID 9136074, 16713569]; Ide [HINT, HPRD, IntAct; PMID 17051221, 19896952, 9830016]; Ier3 [HINT, InnateDB; PMID 21244100, 21832049]; Ift54 [HINT, InnateDB; PMID 21244100, 21832049]; Imp4 [HINT, InnateDB; PMID 21244100, 21832049]; Ing2 [HINT, InnateDB; PMID 21244100, 21832049]; Iqch [HINT, InnateDB; PMID 21244100, 21832049]; Itm2b [HINT, HPRD, IntAct; PMID 16027166, 34446781, 32814053]; Jun [HINT, IntAct, Lit-BM-17; PMID 20195357, 32814053]; Kcnab1 [HINT, InnateDB; PMID 21244100, 21832049]; Kctd18 [HINT, InnateDB; PMID 21244100, 21832049]; Kif2c [HINT, InnateDB; PMID 21244100, 21832049]; Kif3b [HINT, InnateDB; PMID 21244100, 21832049]; Klc1 [BioGRID, HPRD; PMID 11144355, 17332754]; Klc2 [HINT, InnateDB; PMID 21244100, 21832049]; Klc4 [HINT, InnateDB; PMID 21244100, 21832049]; Klf12 [HINT, InnateDB; PMID 21244100, 21832049]; Klk6 [HINT, IntAct; PMID 12878203, 29934309, 32814053]; Lnx1 [HINT, InnateDB; PMID 21244100, 21832049]; Lrrc8d [HINT, InnateDB; PMID 21244100, 21832049]; Map1lc3a [BioGRID, InnateDB; PMID 25126727, 21832049]
91. Binding partners, no direction known: Map3k5 [InnateDB, Lit-BM-17, SPIKE; PMID 16049941, 25241761, 17145710]; Mapk7 [HINT, InnateDB; PMID 21244100, 21832049]; Mapre1 [HINT, Lit-BM-17; PMID 20205790, 21832049]; Mbp [InnateDB, SPIKE; PMID 16049941, 17145710]; Mcm7 [HINT, InnateDB; PMID 21244100, 21832049]; Mmp2 [HINT, IntAct; PMID 21813640, 25897080, 28106549]; Mrm3 [HINT, InnateDB; PMID 21244100, 21832049]; Mrpl34 [HINT, InnateDB; PMID 21244100, 21832049]; Mrpl35 [HINT, InnateDB; PMID 21244100, 21832049]; Mrpl49 [HINT, InnateDB; PMID 21244100, 21832049]; Mrps18a [HINT, InnateDB; PMID 21244100, 21832049]; Mtg1 [HINT, InnateDB; PMID 21244100, 21832049]; Mybbp1a [HINT, InnateDB; PMID 21244100, 21832049]; Nefl [HINT, InnateDB, Lit-BM-17, SPIKE; PMID 16049941, 25241761, 17145710]; Nf1 [HPRD, Lit-BM-17; PMID 16374483]; Nob1 [HINT, InnateDB; PMID 21244100, 21832049]; Nol7 [HINT, InnateDB; PMID 21244100, 21832049]; Nolc1 [HINT, InnateDB; PMID 21244100, 21832049]; Nsd2 [HINT, InnateDB; PMID 21244100, 21832049]; Nsf [InnateDB, SPIKE; PMID 16049941, 17145710]; Nuak2 [HINT, InnateDB; PMID 21244100, 21832049]; Numbl [Cui2007, HPRD, NetPath, SPIKE, Wang; PMID 12011466]; Nusap1 [HINT, InnateDB; PMID 21244100, 21832049]; Ocel1 [HINT, InnateDB; PMID 21244100, 21832049]; Olfml2a [HINT, InnateDB; PMID 21244100, 21832049]; Or2w1 [HINT, InnateDB; PMID 21244100, 21832049]; Or2w1b [HINT, InnateDB; PMID 21244100, 21832049]; Osbpl11 [HINT, InnateDB; PMID 21244100, 21832049]; Otx2 [HINT, InnateDB; PMID 21244100, 21832049]; Pak6 [HINT, InnateDB; PMID 21244100, 21832049]
92. Binding partners, no direction known: Pcbd2 [HINT, InnateDB; PMID 21244100, 21832049]; Pdia3 [BioGRID, HINT, IntAct; PMID 15896298, 21832049, 32814053]; Pgam1 [HINT, InnateDB, IntAct, SPIKE; PMID 16049941, 32814053, 17145710]; Phf7 [HINT, InnateDB; PMID 21244100, 21832049]; Pimreg [HINT, InnateDB; PMID 21244100, 21832049]; Plekhg2 [HINT, InnateDB; PMID 21244100, 21832049]; Plk1 [HINT, InnateDB; PMID 21244100, 21832049]; Plscr1 [HINT, InnateDB; PMID 21832049]; Pnkd [HINT, InnateDB; PMID 21244100, 21832049]; Pold3 [HINT, InnateDB; PMID 21244100, 21832049]; Pp2d1 [HINT, InnateDB; PMID 21244100, 21832049]; Ppan [HINT, InnateDB; PMID 21244100, 21832049]; Ppfibp2 [HINT, InnateDB; PMID 21244100, 21832049]; Ppia [HINT, InnateDB, IntAct, SPIKE; PMID 16049941, 21832049, 32814053, 17145710]; Ppid [HPRD, InnateDB; PMID 18806802, 21832049]; Prnp [HINT, IntAct, Lit-BM-17, SPIKE; PMID 16286452, 24028865, 23907583, 32814053, 23236467, 17145710]; Prr14 [HINT, InnateDB; PMID 21244100, 21832049]; Prss1 [HINT, HPRD; PMID 20861008, 26957636, 30258049, 30700553, 11827488]; Prss1l [HINT, HPRD; PMID 20861008, 26957636, 30258049, 30700553, 11827488]; Prss3 [HINT, HPRD; PMID 20861008, 26957636, 30258049, 30700553, 11827488]; Prss3l [HINT, HPRD; PMID 20861008, 26957636, 30258049, 30700553, 11827488]; Psen1 [BioGRID, CancerCellMap, HINT, HPRD, IntAct, Lit-BM-17, MPPI, SPIKE; PMID 23209290, 12011466, 10078972, 21115843, 28351972, 30630874, 9223340, 10593990, 21163940, 11083918, 16189514]; Psen2 [CancerCellMap, HINT, HPRD, IntAct, Lit-BM-17, MPPI; PMID 12011466, 10078972, 9223340, 32814053, 21163940]; Psrc1 [HINT, InnateDB; PMID 21244100, 21832049]; Ptpn12 [HINT, InnateDB; PMID 21244100, 21832049]; Pttg1 [HINT, InnateDB; PMID 21244100, 21832049]; Rad51ap1 [HINT, InnateDB; PMID 21244100, 21832049]; Rbm42 [HINT, InnateDB; PMID 21244100, 21832049]; Rnf32 [HINT, InnateDB, Lit-BM-17; PMID 21244100, 21832049, 21163940]; Rpl30 [HINT, InnateDB; PMID 21244100, 21832049]
93. Binding partners, no direction known: Rpl31 [HINT, InnateDB; PMID 21244100, 21832049]; Rpl36 [HINT, InnateDB; PMID 21244100, 21832049]; Rps10 [HINT, InnateDB; PMID 21244100, 21832049]; Rps11 [HINT, InnateDB; PMID 21244100, 21832049]; Rps16 [HINT, InnateDB; PMID 21244100, 21832049]; Rps19 [HINT, InnateDB; PMID 21244100, 21832049]; Rpusd2 [HINT, InnateDB; PMID 21244100, 21832049]; Rtf1 [HINT, InnateDB; PMID 21244100, 21832049]; Sart1 [HINT, InnateDB; PMID 21244100, 21832049]; Scel [HINT, InnateDB; PMID 21244100, 21832049]; Sdc1 [HINT, InnateDB; PMID 21832049]; Secisbp2 [HINT, InnateDB; PMID 21244100, 21832049]; Senp2 [HINT, InnateDB; PMID 21244100, 21832049]; Septin5 [HINT, InnateDB; PMID 21832049]; Serpina3c [HPRD, SPIKE; PMID 10048303, 2190106, 16189514]; Serpina3f [HPRD, SPIKE; PMID 10048303, 2190106, 16189514]; Serpina3i [HPRD, SPIKE; PMID 10048303, 2190106, 16189514]; Serpina3k [HPRD, SPIKE; PMID 10048303, 2190106, 16189514]; Serpina3m [HPRD, SPIKE; PMID 10048303, 2190106, 16189514]; Serpina3n [HPRD, SPIKE; PMID 10048303, 2190106, 16189514]; Serpind1 [HINT, InnateDB; PMID 21244100, 21832049]; Shc3 [HINT, HPRD, IntAct; PMID 11877420, 32814053]; Smad3 [HINT, InnateDB; PMID 21832049]; Snca [BioGRID, HINT, HPRD, IntAct, Lit-BM-17; PMID 7568089, 9163350, 18769546, 21832049, 25241761, 32814053]; Snrnp70 [HINT, InnateDB; PMID 21244100, 21832049]; Socs5 [HINT, InnateDB; PMID 21244100, 21832049]; Sptan1 [InnateDB, SPIKE; PMID 16049941, 17145710]; Spz1 [HINT, InnateDB; PMID 21244100, 21832049]; Stxbp1 [HINT, InnateDB, IntAct, SPIKE; PMID 16049941, 21832049, 32814053, 17145710]; Surf2 [HINT, InnateDB; PMID 21244100, 21832049]
94. Binding partners, no direction known: Tab2 [HINT, InnateDB; PMID 21244100, 21832049]; Taf1b [HINT, InnateDB; PMID 21244100, 21832049]; Taf6 [HINT, InnateDB; PMID 21244100, 21832049]; Taf9 [HINT, Lit-BM-17; PMID 20195357, 21832049]; Tbpl1 [HINT, InnateDB; PMID 21244100, 21832049]; Tceanc [HINT, InnateDB; PMID 21244100, 21832049]; Tcf19 [HINT, InnateDB; PMID 21244100, 21832049]; Tgfb2 [HINT, HPRD, IntAct, Lit-BM-17, SPIKE; PMID 12867422, 2119582, 25241761, 17145710]; Tgfbr2 [HINT, InnateDB; PMID 21244100, 21832049]; Tgm2 [HINT, IntAct, Lit-BM-17; PMID 19542224, 21832049, 28106549]; Tk1 [HINT, InnateDB; PMID 21832049]; Tm2d1 [HINT, HPRD, Lit-BM-17; PMID 11278849]; Trim41 [HINT, InnateDB; PMID 21244100, 21832049]; Trp53bp2 [HINT, HPRD, Lit-BM-17, SPIKE; PMID 11278849, 17145710]; Try10 [HINT, HPRD; PMID 20861008, 26957636, 30258049, 30700553, 11827488]; Try4 [HINT, HPRD; PMID 20861008, 26957636, 30258049, 30700553, 11827488]; Try5 [HINT, HPRD; PMID 20861008, 26957636, 30258049, 30700553, 11827488]; Tslp [HINT, InnateDB; PMID 21244100, 21832049]; Ttll7 [HINT, InnateDB; PMID 21244100, 21832049]; Ttr [DIP, HINT, IntAct; PMID 8915609, 18272491, 30213975]; Tubb5 [HINT, InnateDB, IntAct, SPIKE; PMID 16049941, 21832049, 32814053, 17145710]; Ubqln1 [BioGRID, HINT, Lit-BM-17; PMID 16945923, 21852239]; Uchl1 [HINT, InnateDB, IntAct, SPIKE; PMID 16049941, 32814053, 17145710]; Utp4 [HINT, InnateDB; PMID 21244100, 21832049]; Wdr5 [HINT, InnateDB; PMID 21244100, 21832049]; Ywhaz [HINT, InnateDB, SPIKE; PMID 16049941, 21832049, 17145710]; Zc3h3 [HINT, InnateDB; PMID 21244100, 33961781, 21832049]; Zfc3h1 [HINT, IntAct; PMID 21832049, 26496610, 35914814, 31413325]; Zfp273 [HINT, IntAct; PMID 33961781, 35914814, 31413325]; Zfp457 [HINT, IntAct; PMID 33961781, 35914814, 31413325]
95. Binding partners, no direction known: Zfp58 [HINT, IntAct; PMID 33961781, 35914814, 31413325]; Zfp595 [HINT, IntAct; PMID 33961781, 35914814, 31413325]; Zfp708 [HINT, IntAct; PMID 33961781, 35914814, 31413325]; Zfp738 [HINT, IntAct; PMID 33961781, 35914814, 31413325]; Zfp85 [HINT, IntAct; PMID 33961781, 35914814, 31413325]; Znf2 [HINT, InnateDB; PMID 21244100, 21832049]; Znf22 [HINT, InnateDB; PMID 21244100, 21832049]; Znf365 [HINT, InnateDB; PMID 21244100, 21832049]; Znf574 [HINT, InnateDB; PMID 21244100, 21832049]; Znf622 [HINT, InnateDB; PMID 21244100, 21832049]; Znf728 [HINT, IntAct; PMID 33961781, 35914814, 31413325]; Znf740 [HINT, InnateDB; PMID 21244100, 21832049]

Target: App
Identifier: P12023
Protein name: Amyloid-beta precursor protein